# Lipoic acid metabolism - Psychrobacillus psychrotolerans
KEGG pathway ppst00785
Organism: Psychrobacillus psychrotolerans (Prokaryotes > Bacteria > Bacilli > Psychrobacillus)
Projected from a reference pathway through KEGG orthologs, so not all of it need apply to this organism.
Only part of this genome's gene assignments is listed here.
Class: Metabolism > Metabolism of cofactors and vitamins

Glycine cleavage system (module M00621, partly present)
1) Glycine + Lipoylprotein => [Protein]-S8-aminomethyldihydrolipoyllysine + CO2. Reaction R03425.
2) [Protein]-S8-aminomethyldihydrolipoyllysine + Tetrahydrofolate <=> Dihydrolipoylprotein + 5,10-Methylenetetrahydrofolate + Ammonia (R04125, EC 2.1.2.10). Catalysed by glycine cleavage system T protein (aminomethyltransferase): gcvT (ACN6MU_07285).
3) Dihydrolipoylprotein <=> Lipoylprotein. Dihydrolipoylprotein + NAD+ <=> Lipoylprotein + NADH + H+ (R03815, EC 1.8.1.4). Catalysed by dihydrolipoyl dehydrogenase: lpdA (ACN6MU_07105).
4) From the substrate of step 2: Glycine + Tetrahydrofolate => Ammonia + 5,10-Methylenetetrahydrofolate. Glycine + Tetrahydrofolate + NAD+ <=> 5,10-Methylenetetrahydrofolate + Ammonia + CO2 + NADH + H+ (R01221, EC 1.4.1.27). Catalysed by dihydrolipoyl dehydrogenase: lpdA; glycine cleavage system T protein (aminomethyltransferase): gcvT.

Further reactions
- Pyruvate + Thiamin diphosphate => 2-(alpha-Hydroxyethyl)thiamine diphosphate. Pyruvate + Thiamin diphosphate <=> 2-(alpha-Hydroxyethyl)thiamine diphosphate + CO2 (R00014, EC 1.2.4.1). Catalysed by pyruvate dehydrogenase E1 component subunit beta: ACN6MU_02240.
- 2-(alpha-Hydroxyethyl)thiamine diphosphate + Enzyme N6-(lipoyl)lysine <=> [Dihydrolipoyllysine-residue acetyltransferase] S-acetyldihydrolipoyllysine + Thiamin diphosphate (R03270, EC 1.2.4.1). Catalysed by pyruvate dehydrogenase E1 component subunit beta: ACN6MU_02240.
- Enzyme N6-(dihydrolipoyl)lysine <=> Enzyme N6-(lipoyl)lysine. Enzyme N6-(dihydrolipoyl)lysine + NAD+ <=> Enzyme N6-(lipoyl)lysine + NADH + H+ (R07618, EC 1.8.1.4). Catalysed by dihydrolipoyl dehydrogenase: lpdA.
- Links Thiamin diphosphate + 3-Methyl-2-oxobutanoic acid and 2-Methyl-1-hydroxypropyl-ThPP. 3-Methyl-2-oxobutanoic acid + Thiamin diphosphate <=> 2-Methyl-1-hydroxypropyl-ThPP + CO2 (R07599, EC 1.2.4.4). Catalysed by 2-oxoisovalerate dehydrogenase E1 component subunit alpha: ACN6MU_07100.
- Links 2-Methyl-1-hydroxypropyl-ThPP + Enzyme N6-(lipoyl)lysine and Thiamin diphosphate + [Dihydrolipoyllysine-residue (2-methylpropanoyl)transferase] S-(2-methylpropanoyl)dihydrolipoyllysine. 2-Methyl-1-hydroxypropyl-ThPP + Enzyme N6-(lipoyl)lysine <=> [Dihydrolipoyllysine-residue (2-methylpropanoyl)transferase] S-(2-methylpropanoyl)dihydrolipoyllysine + Thiamin diphosphate (R07600, EC 1.2.4.4). Catalysed by 2-oxoisovalerate dehydrogenase E1 component subunit alpha: ACN6MU_07100.
- Links Thiamin diphosphate + 4-Methyl-2-oxopentanoate and 3-Methyl-1-hydroxybutyl-ThPP. 4-Methyl-2-oxopentanoate + Thiamin diphosphate <=> 3-Methyl-1-hydroxybutyl-ThPP + CO2 (R07601, EC 1.2.4.4). Catalysed by 2-oxoisovalerate dehydrogenase E1 component subunit alpha: ACN6MU_07100.
- Links 3-Methyl-1-hydroxybutyl-ThPP + Enzyme N6-(lipoyl)lysine and Thiamin diphosphate + [Dihydrolipoyllysine-residue (2-methylpropanoyl)transferase] S-(3-methylbutanoyl)dihydrolipoyllysine. 3-Methyl-1-hydroxybutyl-ThPP + Enzyme N6-(lipoyl)lysine <=> [Dihydrolipoyllysine-residue (2-methylpropanoyl)transferase] S-(3-methylbutanoyl)dihydrolipoyllysine + Thiamin diphosphate (R07602, EC 1.2.4.4). Catalysed by 2-oxoisovalerate dehydrogenase E1 component subunit alpha: ACN6MU_07100.
- Links Thiamin diphosphate + (S)-3-Methyl-2-oxopentanoic acid and 2-Methyl-1-hydroxybutyl-ThPP. (S)-3-Methyl-2-oxopentanoic acid + Thiamin diphosphate <=> 2-Methyl-1-hydroxybutyl-ThPP + CO2 (R07603, EC 1.2.4.4). Catalysed by 2-oxoisovalerate dehydrogenase E1 component subunit alpha: ACN6MU_07100.
- Links 2-Methyl-1-hydroxybutyl-ThPP + Enzyme N6-(lipoyl)lysine and Thiamin diphosphate + [Dihydrolipoyllysine-residue (2-methylpropanoyl)transferase] S-(2-methylbutanoyl)dihydrolipoyllysine. 2-Methyl-1-hydroxybutyl-ThPP + Enzyme N6-(lipoyl)lysine <=> [Dihydrolipoyllysine-residue (2-methylpropanoyl)transferase] S-(2-methylbutanoyl)dihydrolipoyllysine + Thiamin diphosphate (R07604, EC 1.2.4.4). Catalysed by 2-oxoisovalerate dehydrogenase E1 component subunit alpha: ACN6MU_07100.
